Organism: Mus musculus
Source: Rat Genome Database disease ontology annotations
Evidence codes: ISO sequence orthology

Genes annotated directly (1):
- Atoh1 (atonal bHLH transcription factor 1): ISO from ClinVar; ISO from OMIM

Disease: autosomal dominant nonsyndromic deafness 89
An autosomal dominant nonsyndromic deafness that has material basis in heterozygous mutation in the ATOH1 gene on chromosome 4q22.
Identifier: DOID:0070612
Synonyms: ATOH1-RELATED CONDITION; Deafness, autosomal dominant 89; DFNA89; HEARING LOSS, AUTOSOMAL DOMINANT 89
Parent terms: is a autosomal dominant nonsyndromic deafness
